Organism: Corallococcus llansteffanensis. Proteins placed by automatic annotation (unreviewed entries).

Sub-pathway: L-histidine from 5-phospho-alpha-D-ribose 1-diphosphate
Step 1 of 9: ATP phosphoribosyltransferase (EC 2.4.2.17). Genes: hisG (D7V93_41065, A0A3A8NGM6)
  1-(5-phospho-beta-D-ribosyl)-ATP + diphosphate = 5-phospho-alpha-D-ribose 1-diphosphate + ATP [RHEA:18473]
Step 3 of 9: phosphoribosyl-AMP cyclohydrolase (EC 3.5.4.19); phosphoribosyl-ATP diphosphatase (EC 3.6.1.31). Genes: hisI (D7V93_38150, A0A3A8NDL0)
  1-(5-phospho-beta-D-ribosyl)-5'-AMP + H2O = 1-(5-phospho-beta-D-ribosyl)-5-[(5-phospho-beta-D-ribosylamino)methylideneamino]imidazole-4-carboxamide [RHEA:20049]
  1-(5-phospho-beta-D-ribosyl)-ATP + H2O = 1-(5-phospho-beta-D-ribosyl)-5'-AMP + diphosphate + H(+) [RHEA:22828]
Step 5 of 9: imidazole glycerol-phosphate synthase (EC 4.3.2.10). Genes: hisF (D7V93_38160, A0A3A8NLM3)
  5-[(5-phospho-1-deoxy-D-ribulos-1-ylimino)methylamino]-1-(5-phospho-beta-D-ribosyl)imidazole-4-carboxamide + L-glutamine = D-erythro-1-(imidazol-4-yl)glycerol 3-phosphate + 5-amino-1-(5-phospho-beta-D-ribosyl)imidazole-4-carboxamide + L-glutamate + H(+) [RHEA:24793]
Step 5 of 9: imidazole glycerol-phosphate synthase (EC 4.3.2.10); glutaminase (EC 3.5.1.2). Genes: hisH (D7V93_41440, A0A3A8NDS5)
  5-[(5-phospho-1-deoxy-D-ribulos-1-ylimino)methylamino]-1-(5-phospho-beta-D-ribosyl)imidazole-4-carboxamide + L-glutamine = D-erythro-1-(imidazol-4-yl)glycerol 3-phosphate + 5-amino-1-(5-phospho-beta-D-ribosyl)imidazole-4-carboxamide + L-glutamate + H(+) [RHEA:24793]
  L-glutamine + H2O = L-glutamate + NH4(+) [RHEA:15889]
Step 7 of 9: histidinol-phosphate transaminase (EC 2.6.1.9). Genes: hisC (D7V93_41445, A0A3A8N255), hisC (D7V93_39970, A0A3A8NKC0)
  L-histidinol phosphate + 2-oxoglutarate = 3-(imidazol-4-yl)-2-oxopropyl phosphate + L-glutamate [RHEA:23744]
Step 8 of 9: histidinol-phosphatase (EC 3.1.3.15). Genes: hisN (D7V93_38155, A0A3A8NRH7)
  L-histidinol phosphate + H2O = L-histidinol + phosphate [RHEA:14465]

Not placed at a step:
Other members. Genes: D7V93_38165 (A0A3A8NCM9)

Pathway: L-histidine biosynthesis (amino-acid biosynthesis) in Corallococcus llansteffanensis.
